Vibrio_splendidus_S43_bc38_testmultiplegenomes (TheMEMOLab/SalmonMicrobialGenomeAtlas_SMGA): Alanine, aspartate and glutamate metabolism
Organism: Vibrio splendidus
23 reactions and 34 genes.
The model file names no subsystems; reactions are grouped by the subsystem or pathway that their identifiers have in BiGG, VMH, KEGG or MetaCyc, so a group may be only a fragment of its pathway.

1. Carbon dioxide ammonia ligase ADP forming carbamate phosphorylating, EC 6.3.4.16, 6.3.4.16-
   2 ATP + H2O + CO2 + Ammonium → 3 H+ + 2 ADP + Phosphate + Carbamoyl phosphate  (cytosol)
   Genes: Vibrio_splendidus_S43_bc38__testmultiplegenomes.RAST.CDS.467

2. S 1 pyrroline 5 carboxylate NADP plus oxidoreductase, EC 1.5.1.12
   2 H2O + NADP+ + 1-Pyrroline-5-carboxylate ⇌ H+ + NADPH + L-Glutamate  (cytosol)
   Genes: Vibrio_splendidus_S43_bc38__testmultiplegenomes.RAST.CDS.4345

3. L Glutamate NADP plus oxidoreductase transaminating, EC 1.4.1.13
   NADP+ + 2 L-Glutamate ⇌ H+ + NADPH + 2-Oxoglutarate + L-Glutamine  (cytosol)
   Genes: (Vibrio_splendidus_S43_bc38__testmultiplegenomes.RAST.CDS.36 or Vibrio_splendidus_S43_bc38__testmultiplegenomes.RAST.CDS.2779 or Vibrio_splendidus_S43_bc38__testmultiplegenomes.RAST.CDS.2777 or Vibrio_splendidus_S43_bc38__testmultiplegenomes.RAST.CDS.4485 or Vibrio_splendidus_S43_bc38__testmultiplegenomes.RAST.CDS.2318) and (Vibrio_splendidus_S43_bc38__testmultiplegenomes.RAST.CDS.2778 or Vibrio_splendidus_S43_bc38__testmultiplegenomes.RAST.CDS.2780)

4. L glutamate NAD plus oxidoreductase deaminating, EC 1.4.1.2, 1.4.1.3, 1.4.1.4
   H2O + NAD+ + L-Glutamate ⇌ H+ + Ammonium + NADH + 2-Oxoglutarate  (cytosol)
   Genes: Vibrio_splendidus_S43_bc38__testmultiplegenomes.RAST.CDS.1521

5. L Glutamate NADP plus oxidoreductase deaminating, EC 1.4.1.3, 1.4.1.4
   H2O + NADP+ + L-Glutamate ⇌ H+ + Ammonium + NADPH + 2-Oxoglutarate  (cytosol)
   Genes: (Vibrio_splendidus_S43_bc38__testmultiplegenomes.RAST.CDS.4485 or Vibrio_splendidus_S43_bc38__testmultiplegenomes.RAST.CDS.2318 or Vibrio_splendidus_S43_bc38__testmultiplegenomes.RAST.CDS.36 or Vibrio_splendidus_S43_bc38__testmultiplegenomes.RAST.CDS.2777 or Vibrio_splendidus_S43_bc38__testmultiplegenomes.RAST.CDS.2779) or (Vibrio_splendidus_S43_bc38__testmultiplegenomes.RAST.CDS.2778 or Vibrio_splendidus_S43_bc38__testmultiplegenomes.RAST.CDS.2780)

6. L Alanine 2 oxoglutarate aminotransferase, EC 2.6.1.2
   2-Oxoglutarate + L-Alanine ⇌ Pyruvate + L-Glutamate  (cytosol)
   Genes: Vibrio_splendidus_S43_bc38__testmultiplegenomes.RAST.CDS.2361

7. L Glutamate ammonia ligase ADP forming, EC 6.3.1.2
   ATP + Ammonium + L-Glutamate → H+ + ADP + Phosphate + L-Glutamine  (cytosol)
   Genes: Vibrio_splendidus_S43_bc38__testmultiplegenomes.RAST.CDS.3154

8. L Glutamine amidohydrolase, EC 3.5.1.2, 3.5.1.38, 6.3.5.4
   H2O + L-Glutamine → Ammonium + L-Glutamate  (cytosol)
   Genes: Vibrio_splendidus_S43_bc38__testmultiplegenomes.RAST.CDS.384 or Vibrio_splendidus_S43_bc38__testmultiplegenomes.RAST.CDS.2791 or Vibrio_splendidus_S43_bc38__testmultiplegenomes.RAST.CDS.2792

9. L glutamate 1 carboxy lyase 4 aminobutanoate forming, EC 4.1.1.15
   H+ + L-Glutamate → CO2 + 4-Aminobutanoate  (cytosol)
   Genes: Vibrio_splendidus_S43_bc38__testmultiplegenomes.RAST.CDS.2001

10. 4 aminobutanoate 2 oxoglutarate aminotransferase, EC 2.6.1.19
   2-Oxoglutarate + 4-Aminobutanoate ⇌ L-Glutamate + Succinic semialdehyde  (cytosol)
   Genes: Vibrio_splendidus_S43_bc38__testmultiplegenomes.RAST.CDS.3354

11. L Aspartate 2 oxoglutarate aminotransferase, EC 2.6.1.1
   2-Oxoglutarate + L-Aspartate ⇌ L-Glutamate + Oxaloacetate  (cytosol)
   Genes: Vibrio_splendidus_S43_bc38__testmultiplegenomes.RAST.CDS.4202 or (Vibrio_splendidus_S43_bc38__testmultiplegenomes.RAST.CDS.1983 or Vibrio_splendidus_S43_bc38__testmultiplegenomes.RAST.CDS.3372)

12. L glutamine D fructose 6 phosphate isomerase deaminating, EC 2.6.1.16
   L-Glutamine + D-Fructose 6-phosphate ⇌ L-Glutamate + D-Glucosamine 6-phosphate  (cytosol)
   Genes: Vibrio_splendidus_S43_bc38__testmultiplegenomes.RAST.CDS.2857

13. Succinate semialdehyde NADP plus oxidoreductase, EC 1.2.1.16, 1.2.1.79
   H2O + NADP+ + Succinic semialdehyde → 2 H+ + NADPH + Succinate  (cytosol)
   Genes: Vibrio_splendidus_S43_bc38__testmultiplegenomes.RAST.CDS.4650

14. L aspartate L glutamine amido ligase AMP forming, EC 6.3.5.4
   ATP + H2O + L-Glutamine + L-Aspartate → 2 H+ + Diphosphate + AMP + L-Glutamate + L-Asparagine  (cytosol)
   Genes: Vibrio_splendidus_S43_bc38__testmultiplegenomes.RAST.CDS.835

15. L Asparagine amidohydrolase, EC 3.5.1.1, 3.5.1.38
   H2O + L-Asparagine → Ammonium + L-Aspartate  (cytosol)
   Genes: Vibrio_splendidus_S43_bc38__testmultiplegenomes.RAST.CDS.936

16. L Aspartic acid oxygen oxidoreductase deaminating, EC 1.4.3.16, 1.4.3.2
   H2O + O2 + L-Aspartate → Ammonium + Hydrogen peroxide + Oxaloacetate  (cytosol)
   Genes: Vibrio_splendidus_S43_bc38__testmultiplegenomes.RAST.CDS.451

17. L aspartate 4 carboxy lyase L alanine forming, EC 4.1.1.12
   H+ + L-Aspartate → CO2 + L-Alanine  (cytosol)
   Genes: Vibrio_splendidus_S43_bc38__testmultiplegenomes.RAST.CDS.3458 or Vibrio_splendidus_S43_bc38__testmultiplegenomes.RAST.CDS.4909

18. L Alanine glyoxylate aminotransferase, EC 2.6.1.44
   Glyoxylate + L-Alanine ⇌ Pyruvate + Glycine  (cytosol)
   Genes: Vibrio_splendidus_S43_bc38__testmultiplegenomes.RAST.CDS.2936

19. L Alanine NAD plus oxidoreductase deaminating, EC 1.4.1.1
   H2O + NAD+ + L-Alanine ⇌ H+ + Ammonium + Pyruvate + NADH  (cytosol)
   Genes: Vibrio_splendidus_S43_bc38__testmultiplegenomes.RAST.CDS.2175

20. L Aspartate ammonia lyase, EC 3.5.1.38, 4.3.1.1
   L-Aspartate ⇌ Ammonium + Fumarate  (cytosol)
   Genes: Vibrio_splendidus_S43_bc38__testmultiplegenomes.RAST.CDS.181

21. 2 Nomega L argininosuccinate arginine lyase fumarate forming, EC 4.3.2.1
   N(omega)-(L-Arginino)succinate ⇌ Fumarate + L-Arginine  (cytosol)
   Genes: Vibrio_splendidus_S43_bc38__testmultiplegenomes.RAST.CDS.217

22. aspartate racemase, EC 5.1.1.13
   L-Aspartate ⇌ D-Aspartate  (cytosol)
   Genes: Vibrio_splendidus_S43_bc38__testmultiplegenomes.RAST.CDS.3466 or Vibrio_splendidus_S43_bc38__testmultiplegenomes.RAST.CDS.2051

23. L Citrulline L aspartate ligase AMP forming, EC 6.3.4.5
   ATP + L-Aspartate + L-Citrulline → 2 H+ + Diphosphate + AMP + N(omega)-(L-Arginino)succinate  (cytosol)
   Genes: Vibrio_splendidus_S43_bc38__testmultiplegenomes.RAST.CDS.216

Genes: Vibrio_splendidus_S43_bc38__testmultiplegenomes.RAST.CDS.36, Vibrio_splendidus_S43_bc38__testmultiplegenomes.RAST.CDS.2779, Vibrio_splendidus_S43_bc38__testmultiplegenomes.RAST.CDS.2777, Vibrio_splendidus_S43_bc38__testmultiplegenomes.RAST.CDS.4485, Vibrio_splendidus_S43_bc38__testmultiplegenomes.RAST.CDS.2318, Vibrio_splendidus_S43_bc38__testmultiplegenomes.RAST.CDS.2778, Vibrio_splendidus_S43_bc38__testmultiplegenomes.RAST.CDS.2780, Vibrio_splendidus_S43_bc38__testmultiplegenomes.RAST.CDS.467, Vibrio_splendidus_S43_bc38__testmultiplegenomes.RAST.CDS.1521, Vibrio_splendidus_S43_bc38__testmultiplegenomes.RAST.CDS.3154, Vibrio_splendidus_S43_bc38__testmultiplegenomes.RAST.CDS.384, Vibrio_splendidus_S43_bc38__testmultiplegenomes.RAST.CDS.2791, Vibrio_splendidus_S43_bc38__testmultiplegenomes.RAST.CDS.2792, Vibrio_splendidus_S43_bc38__testmultiplegenomes.RAST.CDS.2361, Vibrio_splendidus_S43_bc38__testmultiplegenomes.RAST.CDS.2001, Vibrio_splendidus_S43_bc38__testmultiplegenomes.RAST.CDS.4202, Vibrio_splendidus_S43_bc38__testmultiplegenomes.RAST.CDS.1983, Vibrio_splendidus_S43_bc38__testmultiplegenomes.RAST.CDS.3372, Vibrio_splendidus_S43_bc38__testmultiplegenomes.RAST.CDS.451, Vibrio_splendidus_S43_bc38__testmultiplegenomes.RAST.CDS.2936, Vibrio_splendidus_S43_bc38__testmultiplegenomes.RAST.CDS.2175, Vibrio_splendidus_S43_bc38__testmultiplegenomes.RAST.CDS.3458, Vibrio_splendidus_S43_bc38__testmultiplegenomes.RAST.CDS.4909, Vibrio_splendidus_S43_bc38__testmultiplegenomes.RAST.CDS.936, Vibrio_splendidus_S43_bc38__testmultiplegenomes.RAST.CDS.181, Vibrio_splendidus_S43_bc38__testmultiplegenomes.RAST.CDS.3466, Vibrio_splendidus_S43_bc38__testmultiplegenomes.RAST.CDS.2051, Vibrio_splendidus_S43_bc38__testmultiplegenomes.RAST.CDS.835, Vibrio_splendidus_S43_bc38__testmultiplegenomes.RAST.CDS.4345, Vibrio_splendidus_S43_bc38__testmultiplegenomes.RAST.CDS.4650, Vibrio_splendidus_S43_bc38__testmultiplegenomes.RAST.CDS.2857, Vibrio_splendidus_S43_bc38__testmultiplegenomes.RAST.CDS.217, Vibrio_splendidus_S43_bc38__testmultiplegenomes.RAST.CDS.3354, Vibrio_splendidus_S43_bc38__testmultiplegenomes.RAST.CDS.216